One subsystem of Gut microbiome atlas model msp_1282, a genome-scale metabolic model of unclassified Oscillibacter (metagenomic species pangenome msp_1282): 10 reactions.
The model file names no subsystems; reactions are grouped by the subsystem or pathway that their identifiers have in BiGG, VMH, KEGG or MetaCyc, so a group may be only a fragment of its pathway.

- H+ + Pretyrosine -> H2O + CO2 + L-Phenylalanine in the cytosol. L-Arogenate hydro-lyase (decarboxylating) (EC 4.2.1.51, 4.2.1.91), no gene assigned.
- H2O + Phosphoenolpyruvate + D-Erythrose4-phosphate -> Phosphate + H+ + DAHP in the cytosol. Phosphoenolpyruvate:D-erythrose-4-phosphate (EC 2.5.1.54, 4.1.2.15), no gene assigned.
- DAHP -> Phosphate + H+ + 5-Dehydroquinate in the cytosol. 2-Dehydro-3-deoxy-D-arabino-heptonate 7-phosphate phosphate-lyase (EC 4.2.3.4, 4.6.1.3), no gene assigned.
- 5-Dehydroquinate -> H2O + 3-Dehydroshikimate in the cytosol. 3-Dehydroquinate hydro-lyase (EC 4.2.1.10), no gene assigned.
- NADP + Shikimate <-> NADPH + H+ + 3-Dehydroshikimate in the cytosol. Shikimate:NADP+ 5-oxidoreductase (EC 1.1.1.25, 1.1.1.282), no gene assigned.
- ATP + Shikimate -> ADP + 3-phosphoshikimate in the cytosol. ATP:shikimate 3-phosphotransferase (EC 2.7.1.71), no gene assigned.
- Phosphoenolpyruvate + 3-phosphoshikimate <-> Phosphate + H+ + 5-O--1-Carboxyvinyl-3-phosphoshikimate in the cytosol. Phosphoenolpyruvate:3-phosphoshikimate (EC 2.5.1.19), no gene assigned.
- 5-O--1-Carboxyvinyl-3-phosphoshikimate -> Phosphate + H+ + Chorismate in the cytosol. 5-O-(1-Carboxyvinyl)-3-phosphoshikimate phosphate-lyase (EC 4.2.3.5), no gene assigned.
- Chorismate -> Prephenate in the cytosol. Chorismate pyruvatemutase (EC 5.4.99.5), no gene assigned.
- H+ + Prephenate -> H2O + CO2 + Phenylpyruvate in the cytosol. Prephenate hydro-lyase (decarboxylating) (EC 4.2.1.51, 4.2.1.91), no gene assigned.

Subsystem: Phenylalanine, tyrosine and tryptophan biosynthesis